Organism: Marchantia polymorpha
Source: MapMan bin assignment (PLAZA 5.0)

Channel (1):
Mapoly0040s0008

Receptor GTPase (1):
Mapoly0063s0085

Receptor GTPase (1):
Mapoly0056s0020

Regulatory factor (2):
Mapoly0004s0037, Mapoly0124s0043

Regulatory kinase (1):
Mapoly0051s0037

MapMan bin: Protein translocation > chloroplast > outer envelope TOC translocation system
Identifier: 23.1.2
Parent bin: Protein translocation > chloroplast
Child terms with annotated genes: Protein translocation > chloroplast > outer envelope TOC translocation system > translocation channel (Toc75-III) (1); Protein translocation > chloroplast > outer envelope TOC translocation system > receptor GTPase (Toc90/120/132/159) (1); Protein translocation > chloroplast > outer envelope TOC translocation system > receptor GTPase (Toc33/Toc34) (1); Protein translocation > chloroplast > outer envelope TOC translocation system > regulatory factor (Toc12) (2); Protein translocation > chloroplast > outer envelope TOC translocation system > regulatory kinase (KOG1) (1)
